Organism: Aeromicrobium ginsengisoli. Proteins placed by automatic annotation (unreviewed entries).

Member: cytochrome-c oxidase (EC 7.1.1.9). Genes: ctaD (ESP70_003175, A0A5M4FHX3)
  4 Fe(II)-[cytochrome c] + O2 + 8 H(+)(in) = 4 Fe(III)-[cytochrome c] + 2 H2O + 4 H(+)(out) [RHEA:11436]

Pathway: oxidative phosphorylation (energy metabolism) in Aeromicrobium ginsengisoli.
